Carotenoid biosynthesis - Commensalibacter melissae ESL0284
KEGG pathway comm00906
Organism: Commensalibacter melissae ESL0284 (Prokaryotes > Bacteria > Alphaproteobacteria > Commensalibacter)
The steps and any description are KEGG's general ones. This genome's genes are matched to them by orthology.
Class: Metabolism > Metabolism of terpenoids and polyketides

Reactions
  Geranylgeranyl diphosphate => Prephytoene diphosphate. 2 Geranylgeranyl diphosphate <=> Diphosphate + Prephytoene diphosphate (R02065, EC 2.5.1.32). Catalysed by 15-cis-phytoene synthase: GN303_01515.
  Prephytoene diphosphate => 15-cis-Phytoene. Prephytoene diphosphate <=> Diphosphate + 15-cis-Phytoene (R04218, EC 2.5.1.32). Catalysed by 15-cis-phytoene synthase: GN303_01515.
  Prephytoene diphosphate => 15-cis-Phytoene. Prephytoene diphosphate <=> all-trans-Phytoene + Diphosphate (R07270, EC 2.5.1.32). Catalysed by 15-cis-phytoene synthase: GN303_01515.
